Pathway: Polyketide sugar unit biosynthesis - Acinetobacter larvae
KEGG pathway ala00523
Organism: Acinetobacter larvae (Prokaryotes > Bacteria > other Gammaproteobacteria > Acinetobacter)
Derived from the reference map by orthology, which does not show that the pathway is active here.
Class: Metabolism > Metabolism of terpenoids and polyketides

## dTDP-L-Rha biosynthesis, Glc-1P => dTDP-L-Rha (module M00793, partly present)
Step 1: D-Glucose 1-phosphate => dTDP-glucose. dTTP + D-Glucose 1-phosphate <=> Diphosphate + dTDP-glucose (R02328, EC 2.7.7.24). Catalysed by glucose-1-phosphate thymidylyltransferase: BFG52_00540.
Step 2: dTDP-glucose => dTDP-4-oxo-6-deoxy-D-glucose. dTDP-glucose <=> dTDP-4-oxo-6-deoxy-D-glucose + H2O (R06513, EC 4.2.1.46). Catalysed by dTDP-glucose 4,6-dehydratase: BFG52_00535.
Step 3: dTDP-4-oxo-6-deoxy-D-glucose => dTDP-4-dehydro-beta-L-rhamnose. Reaction R06514. No gene is listed for this step.
Step 4: dTDP-4-dehydro-beta-L-rhamnose => dTDP-L-rhamnose. Reaction R02777. No gene is listed for this step.
